Folate biosynthesis - Brachypodium distachyon (stiff brome)
KEGG pathway bdi00790
Organism: Brachypodium distachyon (stiff brome) (Eukaryotes > Plants > Monocots > Grass family)
Projected from a reference pathway through KEGG orthologs, so not all of it need apply to this organism.
Class: Metabolism > Metabolism of cofactors and vitamins

Tetrahydrofolate biosynthesis, GTP => THF (module M00126, complete in this genome):
(1) GTP => Formamidopyrimidine nucleoside triphosphate. GTP + H2O <=> Formamidopyrimidine nucleoside triphosphate (R00428, EC 3.5.4.16). Catalysed by GTP cyclohydrolase IA: 100827737.
(2) Formamidopyrimidine nucleoside triphosphate => 2,5-Diaminopyrimidine nucleoside triphosphate. Formamidopyrimidine nucleoside triphosphate + H2O <=> 2,5-Diaminopyrimidine nucleoside triphosphate + Formate (R05046, EC 3.5.4.16). Catalysed by GTP cyclohydrolase IA: 100827737.
(3) 2,5-Diaminopyrimidine nucleoside triphosphate <=> 2,5-Diamino-6-(5'-triphosphoryl-3',4'-trihydroxy-2'-oxopentyl)-amino-4-oxopyrimidine (R05048, EC 3.5.4.16). Catalysed by GTP cyclohydrolase IA: 100827737.
(4) 2,5-Diamino-6-(5'-triphosphoryl-3',4'-trihydroxy-2'-oxopentyl)-amino-4-oxopyrimidine => 7,8-Dihydroneopterin 3'-triphosphate. 7,8-Dihydroneopterin 3'-triphosphate + H2O <=> 2,5-Diamino-6-(5'-triphosphoryl-3',4'-trihydroxy-2'-oxopentyl)-amino-4-oxopyrimidine (R04639, EC 3.5.4.16). Catalysed by GTP cyclohydrolase IA: 100827737.
(5) 7,8-Dihydroneopterin 3'-triphosphate => Dihydroneopterin phosphate. Reaction R04638. No gene is listed for this step.
(6) Dihydroneopterin phosphate => 7,8-Dihydroneopterin. Reaction R04621. No gene is listed for this step.
- Alternative to steps 5-6: 7,8-Dihydroneopterin 3'-triphosphate => 7,8-Dihydroneopterin. 7,8-Dihydroneopterin 3'-triphosphate + 3 H2O <=> 7,8-Dihydroneopterin + 3 Orthophosphate (R04620, EC 3.1.3.1). Catalysed by alkaline phosphatase D: 100824417.
(7) 7,8-Dihydroneopterin => 6-(Hydroxymethyl)-7,8-dihydropterin. 7,8-Dihydroneopterin <=> Glycolaldehyde + 6-(Hydroxymethyl)-7,8-dihydropterin (R03504, EC 4.1.2.25). Catalysed by 7,8-dihydroneopterin aldolase/epimerase/oxygenase: 100821030, 100844216.
(8) 6-(Hydroxymethyl)-7,8-dihydropterin => 6-Hydroxymethyl-7,8-dihydropterin diphosphate. ATP + 6-(Hydroxymethyl)-7,8-dihydropterin <=> AMP + 6-Hydroxymethyl-7,8-dihydropterin diphosphate (R03503, EC 2.7.6.3). Catalysed by 2-amino-4-hydroxy-6-hydroxymethyldihydropteridine diphosphokinase / dihydropteroate synthase: 100844418.
(9) From the product of step 7: 6-(Hydroxymethyl)-7,8-dihydropterin => Dihydropteroate. 6-(Hydroxymethyl)-7,8-dihydropterin + 4-Aminobenzoate <=> Dihydropteroate + H2O (R03066, EC 2.5.1.15). Catalysed by 2-amino-4-hydroxy-6-hydroxymethyldihydropteridine diphosphokinase / dihydropteroate synthase: 100844418.
(10) From the product of step 8: 6-Hydroxymethyl-7,8-dihydropterin diphosphate => Dihydropteroate. 6-Hydroxymethyl-7,8-dihydropterin diphosphate + 4-Aminobenzoate <=> Diphosphate + Dihydropteroate (R03067, EC 2.5.1.15). Catalysed by 2-amino-4-hydroxy-6-hydroxymethyldihydropteridine diphosphokinase / dihydropteroate synthase: 100844418.
(11) Dihydropteroate => Dihydrofolate. ATP + Dihydropteroate + L-Glutamate <=> ADP + Orthophosphate + Dihydrofolate (R02237, EC 6.3.2.12, 6.3.2.17). Catalysed by folylpolyglutamate synthase: 100828805, 100831282; dihydrofolate synthase: 100844013.
(12) Dihydrofolate <=> Tetrahydrofolate. Tetrahydrofolate + NAD+ <=> Dihydrofolate + NADH + H+ (R00936, EC 1.5.1.3). Catalysed by dihydrofolate reductase / thymidylate synthase: 100832991. Alternatively: Tetrahydrofolate + NADP+ <=> Dihydrofolate + NADPH + H+ (R00939, EC 1.5.1.3). Catalysed by dihydrofolate reductase / thymidylate synthase: 100832991.

Molybdenum cofactor biosynthesis, GTP => molybdenum cofactor (module M00880, complete in this genome):
(1) GTP => (8S)-3',8-Cyclo-7,8-dihydroguanosine 5'-triphosphate. GTP + S-Adenosyl-L-methionine + Reduced acceptor <=> (8S)-3',8-Cyclo-7,8-dihydroguanosine 5'-triphosphate + 5'-Deoxyadenosine + L-Methionine + Acceptor (R09394, EC 4.1.99.22). Catalysed by GTP 3',8-cyclase: 100846904.
(2) (8S)-3',8-Cyclo-7,8-dihydroguanosine 5'-triphosphate => Precursor Z. (8S)-3',8-Cyclo-7,8-dihydroguanosine 5'-triphosphate + H2O <=> Precursor Z + Diphosphate (R11372, EC 4.6.1.17). Catalysed by cyclic pyranopterin monophosphate synthase: 100821985.
(3) Precursor Z => Molybdopterin. Precursor Z + 2 Thiocarboxy-[sulfur-carrier protein] <=> Molybdopterin + 2 Sulfur-carrier protein (R09395, EC 2.8.1.12). Catalysed by molybdopterin synthase catalytic subunit: 104584667.
(4) Molybdopterin => Adenylated molybdopterin. ATP + Molybdopterin <=> Diphosphate + Adenylated molybdopterin (R09726, EC 2.7.7.75). Catalysed by gephyrin: 100824656.
(5) Adenylated molybdopterin => Molybdoenzyme molybdenum cofactor. Adenylated molybdopterin + Molybdate <=> Molybdoenzyme molybdenum cofactor + AMP + H2O (R09735, EC 2.10.1.1). Catalysed by gephyrin: 100824656.

Further reactions:
- GTP => 2,5-Diamino-6-(5-phospho-D-ribosylamino)pyrimidin-4(3H)-one. GTP + 4 H2O <=> Formate + 2,5-Diamino-6-(5-phospho-D-ribosylamino)pyrimidin-4(3H)-one + 2 Orthophosphate (R00425, EC 3.5.4.25). Catalysed by 3,4-dihydroxy 2-butanone 4-phosphate synthase / GTP cyclohydrolase II: 100832262, 100836975, 100839815, 100844595.
- 7,8-Dihydroneopterin => 7,8-Dihydroxanthopterin. 7,8-Dihydroneopterin + Oxygen <=> 7,8-Dihydroxanthopterin + Formate + Glycolaldehyde (R11037, EC 1.13.11.81). Catalysed by 7,8-dihydroneopterin aldolase/epimerase/oxygenase: 100821030, 100844216.
- 7,8-Dihydroneopterin <=> 7,8-Dihydromonapterin (R11073, EC 5.1.99.8). Catalysed by 7,8-dihydroneopterin aldolase/epimerase/oxygenase: 100821030, 100844216.
- Dihydrofolate <=> Folate. Dihydrofolate + NAD+ <=> Folate + NADH + H+ (R02235, EC 1.5.1.3). Catalysed by dihydrofolate reductase / thymidylate synthase: 100832991.
- Folate => Tetrahydrofolate. Tetrahydrofolate + 2 NAD+ <=> Folate + 2 NADH + 2 H+ (R00937, EC 1.5.1.3). Catalysed by dihydrofolate reductase / thymidylate synthase: 100832991.
- Tetrahydrofolate <=> THF-L-glutamate. ATP + Tetrahydrofolate + L-Glutamate <=> ADP + Orthophosphate + THF-L-glutamate (R00942, EC 6.3.2.17). Catalysed by folylpolyglutamate synthase: 100828805, 100831282.
- Folate => Tetrahydrofolate. Tetrahydrofolate + 2 NADP+ <=> Folate + 2 NADPH + 2 H+ (R00940, EC 1.5.1.3). Catalysed by dihydrofolate reductase / thymidylate synthase: 100832991.
- Dihydrofolate <=> Folate. Dihydrofolate + NADP+ <=> Folate + NADPH + H+ (R02236, EC 1.5.1.3). Catalysed by dihydrofolate reductase / thymidylate synthase: 100832991.
- 6-Pyruvoyltetrahydropterin => 6-Lactoyl-5,6,7,8-tetrahydropterin. 6-Lactoyl-5,6,7,8-tetrahydropterin + NADP+ <=> 6-Pyruvoyltetrahydropterin + NADPH + H+ (R04285, EC 1.1.1.184). Catalysed by carbonyl reductase 1: 100836851, 100843489, 100844524.
- 4a-Hydroxytetrahydrobiopterin => Dihydrobiopterin. 4a-Hydroxytetrahydrobiopterin <=> Dihydrobiopterin + H2O (R04734, EC 4.2.1.96). Catalysed by 4a-hydroxytetrahydrobiopterin dehydratase: 100846814.
- Sepiapterin => 7,8-Dihydrobiopterin. 7,8-Dihydrobiopterin + NADP+ <=> Sepiapterin + NADPH + H+ (R02975, EC 1.1.1.184). Catalysed by carbonyl reductase 1: 100836851, 100843489, 100844524.
- Molybdoenzyme molybdenum cofactor => Thio-molybdenum cofactor. Molybdoenzyme molybdenum cofactor + L-Cysteine + Reduced acceptor + H+ <=> Thio-molybdenum cofactor + L-Alanine + H2O + Acceptor (R11583, EC 2.8.1.9). Catalysed by molybdenum cofactor sulfurtransferase: 100833860.
- Chorismate => 4-Amino-4-deoxychorismate. Chorismate + L-Glutamine <=> 4-Amino-4-deoxychorismate + L-Glutamate (R01716, EC 2.6.1.85). Catalysed by para-aminobenzoate synthetase: 100842215.
- 4-Amino-4-deoxychorismate => 4-Aminobenzoate. 4-Amino-4-deoxychorismate <=> 4-Aminobenzoate + Pyruvate (R05553, EC 4.1.3.38). Catalysed by 4-amino-4-deoxychorismate lyase: 100841858, 100846388.
- THF-polyglutamate <=> THF-polyglutamate. ATP + THF-polyglutamate(n) + L-Glutamate <=> ADP + Orthophosphate + THF-polyglutamate(n+1) (R04241, EC 6.3.2.17). Catalysed by folylpolyglutamate synthase: 100828805, 100831282.
- THF-polyglutamate => Tetrahydrofolate. THF-polyglutamate + (n-1) H2O <=> Tetrahydrofolate + (n-1) L-Glutamate (R04242, EC 3.4.19.9). Catalysed by gamma-glutamyl hydrolase: 100828890.

Modules complete in this genome:
- Tetrahydrofolate biosynthesis, GTP => THF (M00126)
- Molybdenum cofactor biosynthesis, GTP => molybdenum cofactor (M00880)
